Enzyme: Pik3ca
Organism: Rattus norvegicus (translated from human by orthology)
Modification: phosphorylation
Protein name: Phosphatidylinositol 4,5-bisphosphate 3-kinase catalytic subunit alpha isoform

Substrates and sites (the sources may list a subunit or partner of the modifying enzyme):
- Akt1: Thr308 [NCI-PID, PhosphoSite; PMID 16787925]
- Ceacam1: Tyr513 [PhosphoSite]
- Pik3r1: Ser608 [HPRD, KEA, PhosphoSite, REACH, RLIMS-P, SIGNOR, phosphoELM; PMID 14729945, 8313897, 9446654, 24095650]
- Rps6kb1: Thr252 [HPRD, PhosphoSite, phosphoELM]; Thr389 [HPRD, PhosphoSite, phosphoELM]; Thr390 [HPRD, KEA, PhosphoSite, phosphoELM; PMID 11279232, 18669648, 20068231]; Thr412 [HPRD, PhosphoSite, phosphoELM]
- Tpm1: Ser61 [KEA, PhosphoSite, SIGNOR, phosphoELM; PMID 16094730]